Organism: Candidatus Synechococcus spongiarum. Proteins placed by automatic annotation (unreviewed entries).

Sub-pathway: L-valine from pyruvate
Step 1 of 4: acetolactate synthase (EC 2.2.1.6). Genes: FLM9_638 (A0A161KA78), FLM9_420 (A0A171DFJ3)
  2 pyruvate + H(+) = (2S)-2-acetolactate + CO2 [RHEA:25249]
Step 3 of 4: dihydroxy-acid dehydratase (EC 4.2.1.9). Genes: ilvD (FLM9_335, A0A165B084)
  (2R,3R)-2,3-dihydroxy-3-methylpentanoate = (S)-3-methyl-2-oxopentanoate + H2O [RHEA:27694]
  (2R)-2,3-dihydroxy-3-methylbutanoate = 3-methyl-2-oxobutanoate + H2O [RHEA:24809]
Step 4 of 4: branched-chain-amino-acid transaminase (EC 2.6.1.42). Genes: ilvE (FLM9_578, A0A170T6I5)
  L-leucine + 2-oxoglutarate = 4-methyl-2-oxopentanoate + L-glutamate [RHEA:18321]
  L-valine + 2-oxoglutarate = 3-methyl-2-oxobutanoate + L-glutamate [RHEA:24813]
  L-isoleucine + 2-oxoglutarate = (S)-3-methyl-2-oxopentanoate + L-glutamate [RHEA:24801]

Pathway: L-valine biosynthesis (amino-acid biosynthesis) in Candidatus Synechococcus spongiarum.
